MapMan bin: External stimuli response > pathogen > pattern-triggered immunity (PTI) network > bacterial elicitor response > protein kinase (BSK1)
Species: Brachypodium distachyon
Database: MapMan bin assignment (PLAZA 5.0)
Identifier: 26.9.1.1.2
Parent bin: External stimuli response > pathogen > pattern-triggered immunity (PTI) network > bacterial elicitor response

Genes assigned to this bin (2):
- LOC100824432 (serine/threonine-protein kinase BSK1-2)
- LOC100828308 (serine/threonine-protein kinase BSK1-2)
